Streptomycin biosynthesis - Sphingobacterium faecium
KEGG pathway sfae00521
Organism: Sphingobacterium faecium (Prokaryotes > Bacteria > Bacteroidota > Sphingobacterium)
Genes are placed on KEGG's reference pathway by orthology. The organism may not use every step.
Class: Metabolism > Biosynthesis of other secondary metabolites

dTDP-L-Rha biosynthesis, Glc-1P => dTDP-L-Rha (module M00793, complete in this genome)
1. D-Glucose 1-phosphate => dTDP-glucose. dTTP + D-Glucose 1-phosphate <=> Diphosphate + dTDP-glucose (R02328, EC 2.7.7.24). Catalysed by glucose-1-phosphate thymidylyltransferase: rfbA (MUK51_19305).
2. dTDP-glucose => dTDP-4-oxo-6-deoxy-D-glucose. dTDP-glucose <=> dTDP-4-oxo-6-deoxy-D-glucose + H2O (R06513, EC 4.2.1.46). Catalysed by dTDP-glucose 4,6-dehydratase: rfbB (MUK51_19285).
3. dTDP-4-oxo-6-deoxy-D-glucose <=> dTDP-4-dehydro-beta-L-rhamnose (R06514, EC 5.1.3.13). Catalysed by dTDP-4-dehydrorhamnose 3,5-epimerase: rfbC (MUK51_19290).
4. dTDP-4-dehydro-beta-L-rhamnose => dTDP-L-rhamnose. dTDP-L-rhamnose + NADP+ <=> dTDP-4-dehydro-beta-L-rhamnose + NADPH + H+ (R02777, EC 1.1.1.133). Catalysed by dTDP-4-dehydrorhamnose reductase: MUK51_15075, rfbD (MUK51_19295).

Further reactions
- D-Glucose 1-phosphate <=> D-Glucose 6-phosphate (R08639, EC 5.4.2.2). Catalysed by phosphoglucomutase: MUK51_17820.
- D-Glucose => D-Glucose 6-phosphate. ATP + D-Glucose <=> ADP + D-Glucose 6-phosphate (R00299, EC 2.7.1.2). Catalysed by glucokinase: MUK51_05615.

Modules complete in this genome
- dTDP-L-Rha biosynthesis, Glc-1P => dTDP-L-Rha (M00793)
